Organism: Desulfonatronum thiosulfatophilum. Proteins placed by automatic annotation (unreviewed entries).

Sub-pathway: 5-phospho-alpha-D-ribose 1-diphosphate from D-ribose 5-phosphate (route I)
Step 1 of 1: ribose-phosphate diphosphokinase (EC 2.7.6.1). Genes: prs (SAMN05660653_02778, A0A1G6EDI4)
  D-ribose 5-phosphate + ATP = 5-phospho-alpha-D-ribose 1-diphosphate + AMP + H(+) [RHEA:15609]

Pathway: 5-phospho-alpha-D-ribose 1-diphosphate biosynthesis (metabolic intermediate biosynthesis) in Desulfonatronum thiosulfatophilum.
